One subsystem of EMBL GEMs Winogradskyella jejuensis DSM 25330, a genome-scale metabolic model of Winogradskyella jejuensis DSM 25330: 4 reactions and 2 genes.
The model file names no subsystems; reactions are grouped by the subsystem or pathway that their identifiers have in BiGG, VMH, KEGG or MetaCyc, so a group may be only a fragment of its pathway.

reaction | equation | compartment | EC | gene rule | PMID
Catechol 2 3 dioxygenase | O2 + Catechol => 2-Hydroxymuconate semialdehyde | cytosol | 1.13.11.2 | - | -
2 Hydroxymuconate semialdehyde | H2O + Nicotinamide adenine dinucleotide + 2-Hydroxymuconate semialdehyde => 3 H+ + Nicotinamide adenine dinucleotide - reduced + 2-Hydroxymuconate | cytosol | 1.2.1.85 | WP_073082576.1 | -
4 oxalocrotonate tautomerase | 2-Hydroxymuconate <=> 4-oxalocrotonate | cytosol | 5.3.2.6 | - | -
4 oxalocrotonate decarboxylase | H+ + 4-oxalocrotonate => CO2 + 2-Oxopent-4-enoate | cytosol | - | WP_073087019.1 | -

Subsystem: Aromatic Compounds Degradation, Toluene Pathway